Organism: Hymenobacter aquaticus. Proteins placed by automatic annotation (unreviewed entries).

Sub-pathway: CO(2) and NH(3) from urea (urease route)
Step 1 of 1: urease (EC 3.5.1.5). Genes: ureB (E5K00_17855, A0A4Z0PXB1), ureC (E5K00_17845, A0A4Z0PYY5)
  urea + 2 H2O + H(+) = hydrogencarbonate + 2 NH4(+) [RHEA:20557]

Pathway: urea degradation (nitrogen metabolism) in Hymenobacter aquaticus.
